Pathway: Carbon fixation in photosynthetic organisms - Francisella tularensis subsp. novicida U112
KEGG pathway ftn00710
Organism: Francisella tularensis subsp. novicida U112 (Prokaryotes > Bacteria > other Gammaproteobacteria > Francisella)
Projected from a reference pathway through KEGG orthologs, so not all of it need apply to this organism.
Class: Metabolism > Energy metabolism

[Reductive pentose phosphate cycle (Calvin cycle) (module M00165, partly present)]
1) CO2 + D-Ribulose 1,5-bisphosphate => 3-Phospho-D-glycerate. Reaction R00024. No gene is listed for this step.
2) 3-Phospho-D-glycerate => 3-Phospho-D-glyceroyl phosphate. ATP + 3-Phospho-D-glycerate <=> ADP + 3-Phospho-D-glyceroyl phosphate (R01512, EC 2.7.2.3). Catalysed by phosphoglycerate kinase: pgk (FTN_1331).
3) 3-Phospho-D-glyceroyl phosphate => D-Glyceraldehyde 3-phosphate. D-Glyceraldehyde 3-phosphate + Orthophosphate + NAD+ <=> 3-Phospho-D-glyceroyl phosphate + NADH + H+ (R01061, EC 1.2.1.12). Catalysed by glyceraldehyde 3-phosphate dehydrogenase (phosphorylating): gapA (FTN_1332).
4) D-Glyceraldehyde 3-phosphate <=> Glycerone phosphate (R01015, EC 5.3.1.1). Catalysed by triosephosphate isomerase (TIM): tpiA (FTN_1631).
5) D-Glyceraldehyde 3-phosphate + Glycerone phosphate => D-Fructose 1,6-bisphosphate. D-Fructose 1,6-bisphosphate <=> Glycerone phosphate + D-Glyceraldehyde 3-phosphate (R01068, EC 4.1.2.13). Catalysed by fructose-bisphosphate aldolase, class II: fbaA (FTN_1329).
6) D-Fructose 1,6-bisphosphate => D-Fructose 6-phosphate. D-Fructose 1,6-bisphosphate + H2O <=> D-Fructose 6-phosphate + Orthophosphate (R00762, EC 3.1.3.11). Catalysed by fructose-1,6-bisphosphatase II: gplX (FTN_0298).
7) D-Fructose 6-phosphate + D-Glyceraldehyde 3-phosphate <=> D-Erythrose 4-phosphate + D-Xylulose 5-phosphate (R01067, EC 2.2.1.1). Catalysed by transketolase: tktA (FTN_1333).
8) D-Erythrose 4-phosphate + Glycerone phosphate => Sedoheptulose 1,7-bisphosphate. Sedoheptulose 1,7-bisphosphate <=> Glycerone phosphate + D-Erythrose 4-phosphate (R01829, EC 4.1.2.13). Catalysed by fructose-bisphosphate aldolase, class II: fbaA.
9) From the product of step 7: D-Erythrose 4-phosphate + D-Fructose 6-phosphate => Sedoheptulose 7-phosphate + D-Glyceraldehyde 3-phosphate. Sedoheptulose 7-phosphate + D-Glyceraldehyde 3-phosphate <=> D-Erythrose 4-phosphate + D-Fructose 6-phosphate (R08575, EC 2.2.1.2). Catalysed by transaldolase: talA (FTN_0781).
10) From the product of step 8: Sedoheptulose 1,7-bisphosphate => Sedoheptulose 7-phosphate. Reaction R01845. No gene is listed for this step.
11) Sedoheptulose 7-phosphate + D-Glyceraldehyde 3-phosphate <=> D-Ribose 5-phosphate + D-Xylulose 5-phosphate (R01641, EC 2.2.1.1). Catalysed by transketolase: tktA.
12) D-Ribose 5-phosphate <=> D-Ribulose 5-phosphate (R01056, EC 5.3.1.6). Catalysed by ribose 5-phosphate isomerase A: rpiA (FTN_1185).
13) From the product of step 11: D-Xylulose 5-phosphate => D-Ribulose 5-phosphate. D-Ribulose 5-phosphate <=> D-Xylulose 5-phosphate (R01529, EC 5.1.3.1). Catalysed by ribulose-phosphate 3-epimerase: rpe (FTN_1221).
14) D-Ribulose 5-phosphate => D-Ribulose 1,5-bisphosphate. Reaction R01523. No gene is listed for this step.

[Further reactions]
Oxaloacetate => (S)-Malate. (S)-Malate + NAD+ <=> Oxaloacetate + NADH + H+ (R00342, EC 1.1.1.37). Catalysed by malate dehydrogenase: mdh (FTN_0980).
Pyruvate => Phosphoenolpyruvate. ATP + Pyruvate + Orthophosphate <=> AMP + Phosphoenolpyruvate + Diphosphate (R00206, EC 2.7.9.1). Catalysed by pyruvate, orthophosphate dikinase: ppdK (FTN_0064).
Oxaloacetate => Phosphoenolpyruvate. ATP + Oxaloacetate <=> ADP + Phosphoenolpyruvate + CO2 (R00341, EC 4.1.1.49). Catalysed by phosphoenolpyruvate carboxykinase (ATP): pckA (FTN_0540).
